RNA Polymerase I Transcription Initiation

Organism: Sus scrofa
Source: Reactome R-SSC-73762; GO: transcription initiation at RNA polymerase I promoter (GO:0006361)

Inferred computationally, by protein orthology, from the curated human pathway; names of forms and residue numbers follow that pathway's proteins.

Parent pathway: RNA Polymerase I Promoter Clearance

Steps in order:

Reaction 1: Recruitment of Acetylated SL1 to phosUBF-1:rDNA Promoter
Inputs: Phosphorylated UBF-1:rDNA promoter + Acetylated SL1
Outputs: Acetylayed SL1:PhosUBF-1:rDNA promoter
Location: nucleoplasm
Activated by: TTF-I:Sal Box:CSB:G9a:NuRD
Where:
  Phosphorylated UBF-1:rDNA promoter = complex of p-UBTF, rDNA Promoter
  p-UBTF: with phosphorylated residue
  Acetylated SL1 = complex of TAF1D, TAF1C, Ghost homologue of TBP, TAF1A, Ac-TAF1B
  Ac-TAF1B: with N6-acetyl-L-lysine
  Acetylayed SL1:PhosUBF-1:rDNA promoter = complex of Phosphorylated UBF-1:rDNA promoter, Acetylated SL1
  TTF-I:Sal Box:CSB:G9a:NuRD = complex of ERCC6 dimer, EHMT2, NuRD complex, TTF-I:Sal Box
  ERCC6 dimer = complex of 2 Ghost homologue of ERCC6
  NuRD complex = complex of RBBP7, MBD3, Mi-2, Ghost homologue of RBBP4, MTA1, MTA2, MTA3, (GATAD2A, GATAD2B), HDAC1:HDAC2
  Mi-2 = any of CHD4, CHD3
  MTA1, MTA2, MTA3 = any of MTA1, MTA2, MTA3
  (GATAD2A, GATAD2B) = any of GATAD2A, GATAD2B
  HDAC1:HDAC2 = complex of HDAC1, HDAC2
  TTF-I:Sal Box = complex of TTF1, Ghost homologue of Sal Box
Evidence (PubMed): 11042686, 10082553, 7491500, 10913176, 11486020
Follows, from another pathway: Phosphorylation of UBF-1:rDNA Promoter (in RNA Polymerase I Promoter Opening)
Leads to: step 3

Reaction 2: Binding of RRN3 to RNA Polymerase I
Inputs: RNA Polymerase I Holoenzyme + RRN3
Outputs: Active RNA Polymerase I
Location: nucleoplasm
Where:
  RNA Polymerase I Holoenzyme = complex of POLR2E, POLR2F, POLR1E, POLR1G, Ghost homologue of ZNRD1, Ghost homologue of POLR1D, POLR1C, POLR2K, POLR1F, POLR1A, POLR2H, POLR2L, POLR1B
  Active RNA Polymerase I = complex of RNA Polymerase I Holoenzyme, RRN3
Evidence (PubMed): 27418309, 27418187
Leads to: step 3

Reaction 3: Recruitment of Active RNA Polymerase I to SL1:phos.UBF-1:rDNA Promoter
Inputs: Acetylayed SL1:PhosUBF-1:rDNA promoter + TFIIH + Active RNA Polymerase I
Outputs: RNA Polymerase I Transcription Initiation complex
Location: nucleoplasm
Where:
  TFIIH = complex of CAK, GTF2H2 (GTF2H2C), GTF2H3, GTF2H4, GTF2H5, ERCC2, ERCC3, GTF2H1
  CAK = complex of MNAT1, CCNH, CDK7
  RNA Polymerase I Transcription Initiation complex = complex of Acetylayed SL1:PhosUBF-1:rDNA promoter, TFIIH, Active RNA Polymerase I
Evidence (PubMed): 12393749
Leads on, in another pathway, to: Loss of Rrn3 from RNA Polymerase I promoter escape complex (in RNA Polymerase I Promoter Escape)

Genes (40): CCNH, CDK7, CHD3, CHD4, EHMT2, ERCC2, ERCC3, GATAD2A, GATAD2B, GTF2H1, GTF2H2C, GTF2H3, GTF2H4, GTF2H5, HDAC1, HDAC2, MBD3, MNAT1, MTA1, MTA2, MTA3, POLR1A, POLR1B, POLR1C, POLR1E, POLR1F, POLR1G, POLR2E, POLR2F, POLR2H, POLR2K, POLR2L, RBBP7, RRN3, TAF1A, TAF1B, TAF1C, TAF1D, TTF1, UBTF